Clusters of the STRING functional association network
Organism: Hungatella hathewayi

Mixed, incl. Periplasmic binding protein, and Double Cache domain 1: CUO66577.1, yehU_22, CUO66639.1, mglB_2, mglB_3, mglA_5, mglC_3
Mixed, incl. pyrroline-5-carboxylate reductase activity, and Ketopantoate reductase PanE/ApbA C terminal: xylG_3, CUP32701.1, CUP32722.1, CUP32755.1, proC_2, panE_3
Mostly uncharacterized, incl. Phosphotriesterase family, and Creatininase activity: CUN91771.1, CUN91797.1, CUN91836.1, CUN91877.1, CUN91943.1, CUO49469.1, CUO49498.1, CUO49511.1, CUO49527.1, rfbB_2, crnA_1, php_1, php_2, sgcQ_1, mtnA_2, CUO80714.1, CUO80835.1, yvoA_6, php_3, dgoA_3, crnA_2, CUP24638.1, CUP24668.1, CUP24709.1, CUP24728.1, CUP24756.1, CUP24779.1, yhfW
Mixed, incl. Phosphotriesterase family, and Creatininase activity: CUO49469.1, CUO49498.1, CUO49511.1, CUO49527.1, rfbB_2, crnA_1, php_1, php_2, php_3, dgoA_3, crnA_2, CUP24638.1, CUP24668.1, CUP24709.1, CUP24728.1, CUP24756.1, CUP24779.1, yhfW
Mixed, incl. Phosphotriesterase, and Phosphopentomutase: php_3, dgoA_3, crnA_2, CUP24638.1, CUP24668.1, CUP24709.1, CUP24728.1, CUP24756.1, CUP24779.1, yhfW
Mixed, incl. Phosphopentomutase, and O-acetylhomoserine/O-acetylserine sulfhydrylase: CUP24709.1, CUP24728.1, CUP24756.1, CUP24779.1, yhfW
Mixed, incl. Phosphotriesterase family, and Short chain dehydrogenase: CUO49511.1, CUO49527.1, rfbB_2, crnA_1, php_1, php_2
Mixed, incl. 2-amino-3-carboxymuconate-6-semialdehyde decarboxylase, and Protein LacX: CUN91771.1, CUN91797.1, CUN91836.1, CUN91877.1, CUN91943.1, sgcQ_1, mtnA_2, CUO80714.1, CUO80835.1, yvoA_6
Mixed, incl. Protein LacX, and Receptor: CUN91771.1, CUN91797.1, CUN91836.1, CUN91877.1, CUN91943.1
2-amino-3-carboxymuconate-6-semialdehyde decarboxylase, and Initiation factor 2B-related: sgcQ_1, mtnA_2, CUO80714.1, CUO80835.1, yvoA_6
Mixed, incl. SIS domain, and DUF218 domain: murR_1, glyQS, CUN96786.1, CUN96966.1, CUN97005.1, CUN97046.1, CUN97144.1, ybbH_2, CUP07574.1, CUP07604.1, CUP07616.1, moaA_1, CUP07715.1, CUP07740.1, CUP07754.1, murQ_2, ybbH_4
Mixed, incl. N-acetylmuramic acid catabolic process, and Cyclophilin-like domain superfamily: CUP07715.1, CUP07740.1, CUP07754.1, murQ_2, ybbH_4
Mixed, incl. Helix-turn-helix domain, rpiR family, and DUF218 domain: murR_1, glyQS, CUN96786.1, CUN96966.1, CUN97005.1, CUN97046.1, CUN97144.1, ybbH_2
Mixed, incl. Nicotinate and nicotinamide metabolism, and UMP salvage: upp, udk, thrS_1, CUN57826.1, pdp, cdd_1, rihB, dgt_2, rihA_1, rihA_2, rutB, ttcA_2, glcR_1, udp_2, ycjS_4, CUO22370.1, CUO22404.1, punA_1, mtaD_1, CUO22727.1, mepA_16, dcyD_2, CUO33003.1, yecD_2, punA_2, adeC_1, CUO55982.1, apt, CUO58966.1, yfkN_2, nadE, deoD_1, rbsK_4, rihA_3, rihA_4, nudC, yfkN_3, cobB_2, pncB, udp_5, CUP02329.1, udp_6, deoD_2, deoC_4, cdd_2, CUP10359.1, CUP10382.1, cobB_3, CUP43053.1
Nicotinate and nicotinamide metabolism, and UMP salvage: upp, udk, thrS_1, CUN57826.1, pdp, cdd_1, rihB, rihA_1, rihA_2, rutB, ttcA_2, udp_2, yecD_2, punA_2, adeC_1, CUO55982.1, apt, CUO58966.1, yfkN_2, nadE, deoD_1, rbsK_4, rihA_3, rihA_4, nudC, yfkN_3, cobB_2, pncB, udp_5, CUP02329.1, udp_6, deoD_2, deoC_4, cdd_2, cobB_3
Mixed, incl. Nucleoside metabolic process, and Inosine-uridine preferring nucleoside hydrolase: upp, udk, thrS_1, pdp, cdd_1, rihB, rihA_1, rihA_2, ttcA_2, udp_2, punA_2, adeC_1, apt, CUO58966.1, yfkN_2, deoD_1, rbsK_4, rihA_3, rihA_4, yfkN_3, udp_5, CUP02329.1, udp_6, deoD_2, deoC_4, cdd_2
Mixed, incl. Nucleoside catabolic process, and Phosphoribulokinase/uridine kinase: upp, udk, thrS_1, pdp, cdd_1, ttcA_2, udp_2, yfkN_2, deoD_1, yfkN_3, udp_5, CUP02329.1, udp_6, deoD_2, deoC_4, cdd_2
Mixed, incl. Phosphoribulokinase/uridine kinase, and Pyrimidine nucleoside metabolic process: upp, udk, thrS_1, pdp, cdd_1, udp_2, deoD_1
Nucleoside phosphorylase, conserved site, and Cytidine deamination: CUP02329.1, udp_6, deoD_2, deoC_4, cdd_2
Inosine-uridine preferring nucleoside hydrolase, and Adenine metabolic process: rihB, rihA_1, rihA_2, punA_2, adeC_1, apt, CUO58966.1, rbsK_4, rihA_3, rihA_4
Adenine metabolic process, and Adenosine deaminase: punA_2, adeC_1, apt, CUO58966.1, rihA_4
Sir2 family, and Nicotinamide nucleotide metabolic process: yecD_2, nadE, nudC, cobB_2, pncB, cobB_3
Mostly uncharacterized, incl. dNTP triphosphohydrolase, and Winged helix DNA-binding domain: dgt_2, glcR_1, ycjS_4, CUO22370.1, CUO22404.1, punA_1, mtaD_1, CUO22727.1, mepA_16, dcyD_2, CUO33003.1
Mixed, incl. Uncharacterized protein YczE/YyaS-like, and DeoR C-terminal sensor domain: glcR_1, ycjS_4, CUO22370.1, CUO22404.1, mtaD_1
glutaminyl-tRNA synthase (glutamine-hydrolyzing) activity, and asparaginyl-tRNA aminoacylation: asnS_1, gatC, gatA_1, gatB, gatA_2, asnS_2
Mixed, incl. Branched-chain amino acid transport system / permease component, and ABC transporter substrate-binding protein PnrA-like: rbsC_2, CUN58140.1, mglA_1, tmpC_1, CUN95442.1, mglC_2, xylG_1, tmpC_2, tmpC_3, xylG_2, CUN96507.1, CUN96543.1, mglA_3, CUO12055.1, rbsC_3, CUO12117.1, mtnA_1, tmpC_4, mglA_4, CUO22574.1, rbsC_4, rihA_5, CUO75585.1, CUO75605.1, CUO75623.1, araG, tmpC_5, rbsK_5, CUO81608.1, CUO81644.1, mtaD_4, Udp, CUO81725.1, CUO81748.1, mglA_6, tmpC_6, punA_3, udp_4, mtnA_3, fucA_3, glcR_3, mtnK, rihA_6, rihA_7, CUO82019.1, tmpC_7, mglA_8, CUP02276.1, CUP02310.1
Branched-chain amino acid transport system / permease component, and ABC transporter substrate-binding protein PnrA-like: rbsC_2, CUN58140.1, mglA_1, tmpC_1, CUN95442.1, mglC_2, xylG_1, tmpC_2, tmpC_3, xylG_2, CUN96507.1, CUN96543.1, mglA_3, CUO12055.1, rbsC_3, CUO12117.1, tmpC_4, mglA_4, CUO22574.1, rbsC_4, rihA_5, CUO75585.1, CUO75605.1, CUO75623.1, araG, tmpC_5, rbsK_5, tmpC_7, mglA_8, CUP02276.1, CUP02310.1
Branched-chain amino acid transport system / permease component, and ABC transporter substrate-binding protein PnrA-like: rbsC_2, CUN58140.1, mglA_1, tmpC_1, CUN95442.1, mglC_2, xylG_1, tmpC_2, mglA_3, CUO12055.1, rbsC_3, CUO12117.1, tmpC_4, mglA_4, CUO22574.1, rbsC_4, tmpC_7, mglA_8, CUP02276.1, CUP02310.1
Mixed, incl. ABC transporter, and ABC transporter substrate-binding protein PnrA-like: rbsC_2, CUN58140.1, mglA_1, tmpC_1, tmpC_7, mglA_8, CUP02276.1, CUP02310.1
Branched-chain amino acid transport system / permease component, and Periplasmic binding proteins and sugar binding domain of LacI family: CUN95442.1, mglC_2, xylG_1, tmpC_2, tmpC_4, mglA_4, CUO22574.1, rbsC_4
Mixed, incl. Lactose transmembrane transporter activity, and ABC transporter: CUO75585.1, CUO75605.1, CUO75623.1, araG, tmpC_5
Mixed, incl. S-adenosylmethionine cycle, and Phosphorylase superfamily: mtnA_1, CUO81608.1, CUO81644.1, mtaD_4, Udp, CUO81725.1, CUO81748.1, mglA_6, tmpC_6, punA_3, udp_4, mtnA_3, fucA_3, glcR_3, mtnK, rihA_6, rihA_7
Mixed, incl. Amine transport, and Lysine biosynthetic process via aminoadipic acid: CUO81608.1, CUO81644.1, mtaD_4, Udp, CUO81725.1, CUO81748.1, mglA_6, tmpC_6
S-adenosylmethionine cycle, and Inosine-uridine preferring nucleoside hydrolase: mtnA_1, glcR_3, mtnK, rihA_6, rihA_7
Mixed, incl. Cyclic nucleotide-monophosphate binding domain, and Ribonucleoside-triphosphate reductase activity: betC_3, CUN58254.1, csdA_1, CUN58358.1, CUN58459.1, CUN58501.1, gmr_2, CUN58594.1, CUN58609.1, yeiL_1, CUO27158.1, yeiL_2, CUP02064.1, hpdA_1, CUP28183.1, rocC
Mixed, incl. Ribonucleoside-triphosphate reductase activity, and Radical SAM superfamily: betC_3, CUN58254.1, csdA_1, CUN58358.1, CUN58459.1, CUN58501.1, gmr_2, CUN58594.1, CUN58609.1, CUP02064.1, hpdA_1
Ribonucleoside-triphosphate reductase activity, and Radical SAM superfamily: betC_3, CUN58254.1, csdA_1, CUN58358.1, CUP02064.1, hpdA_1
Mixed, incl. Acid-thiol ligase activity, and ABC transporter substrate-binding protein PnrA-like: CUN58459.1, CUN58501.1, gmr_2, CUN58594.1, CUN58609.1
Mixed, incl. Histidine catabolic process, and Putative inner membrane exporter, YdcZ: yeiL_1, CUO27158.1, yeiL_2, CUP28183.1, rocC
Mostly uncharacterized, incl. Oxoprolinase family, and Disulfide oxidoreductase activity: CUO64037.1, CUO64062.1, ybbH_3, CUO64176.1, CUO64203.1, CUO70362.1, CUO70490.1, CUO70515.1, ugl_5, yicI_3, tkrA, CUP29107.1, folD4, yjjP, CUP29186.1, CUP29213.1, CUP29238.1, yfnB, CUP29320.1, bcp, cdaR_4, CUP36039.1, acxA
